Organism: Micromonospora radicis. Proteins placed by automatic annotation (unreviewed entries).

Member: assimilatory sulfite reductase (ferredoxin) (EC 1.8.7.1). Genes: D2L64_11895 (A0A418MVT9)
  hydrogen sulfide + 6 oxidized [2Fe-2S]-[ferredoxin] + 3 H2O = sulfite + 6 reduced [2Fe-2S]-[ferredoxin] + 7 H(+) [RHEA:23132]

Pathway: nitrate reduction (assimilation) (nitrogen metabolism) in Micromonospora radicis.
